Archaella in Methanocorpusculum labreanum Z

Genome GCF_000015765.1 (Euryarchaeota); 1 of 14 orthologous groups present.

- ArlJ, Archaellum membrane component ArlJ/FlaJ (COG1955): MLAB_RS07715 (WP_011833826.1, 625 aa), MLAB_RS08145 (WP_011833905.1, 601 aa)
Not found in this genome: ArlA (COG1681), ArlH (COG2874), ArlD (COG3351), ArlC (COG3352), ArlF (COG3353), ArlG (COG3354), AbfR1 (COG3355), ArnR (COG4742), ArlK (COG6082), ArlX (COG6090), CheF (COG2469), EarA (COG3373), TbsP (COG6084)
